Pseudomonas alloputida M12a
===========================

Carbohydrate-active enzymes of this genome, by CAZy family (locus or protein name [GenBank protein]).
Taxonomy ID: 1940621
Lineage: cellular organisms; Bacteria; Pseudomonadati; Pseudomonadota; Gammaproteobacteria; Pseudomonadales; Pseudomonadaceae; Pseudomonas; Pseudomonas putida group
Glycoside Hydrolases (GH) in 35 proteins; GlycosylTransferases (GT) in 49 proteins; Polysaccharide Lyases (PL) in 2 proteins; Carbohydrate Esterases (CE) in 2 proteins; Carbohydrate-Binding Modules (CBM) in 7 proteins

GH3
  ACI510_04280 (BglX) [XKP87952.1]
  ACI510_07780 (NagZ) [XKP90377.1]
GH5
  ACI510_05390 [XKP90360.1]
GH8
  ACI510_16325 (BcsZ) [XKP90165.1]
GH13
  ACI510_19255 [XKP85393.1]
  ACI510_12190 (TreS) [XKP89395.1]
  ACI510_19250 (TreS) [XKP85392.1]
  ACI510_19215 [XKP85385.1]
GH15
  ACI510_19155 [XKP85373.1]
GH17
  ACI510_05690 [XKP88216.1]
GH17+GT2
  ACI510_04905 [XKP88072.1]
GH23
  ACI510_15025 [XKP89926.1]
  ACI510_08925 [XKP88791.1]
  ACI510_22880 (MltF) [XKP86070.1]
  ACI510_07715 [XKP88573.1]
GH23+CBM50+CBM50
  ACI510_19660 [XKP85471.1]
GH24
  ACI510_08200 [XKP88667.1]
GH28
  ACI510_18360 [XKP85232.1]
GH50
  ACI510_22450 [XKP85988.1]
GH73
  ACI510_20880 (FlgJ) [XKP85705.1]
GH77
  ACI510_19210 (MalQ) [XKP85384.1]
GH102
  ACI510_30295 [XKP87447.1]
GH103
  ACI510_31210 [XKP87620.1]
  ACI510_31175 (MltB) [XKP87614.1]
GH104
  ACI510_17825 [XKP85130.1]
  ACI510_17435 [XKP85057.1]
GH108
  ACI510_00770 [XKP84631.1]
GH148
  ACI510_13195 [XKP89580.1]
GH186
  ACI510_30005 [XKP87397.1]
GHnc
  ACI510_10165 [XKP89016.1]
  ACI510_00410 [XKP84483.1]
  ACI510_02160 [XKP84669.1]
GT2
  ACI510_06020 [XKP88279.1]
  ACI510_30010 (MdoH) [XKP87398.1]
  ACI510_13245 [XKP89590.1]
  ACI510_13230 [XKP89587.1]
  ACI510_03695 [XKP87842.1]
  ACI510_20860 [XKP85701.1]
  ACI510_20830 [XKP85695.1]
  ACI510_13220 [XKP89585.1]
  ACI510_13715 [XKP89678.1]
  ACI510_06015 [XKP88278.1]
GT2+GT2
  ACI510_20865 [XKP85702.1]
GT2+GT4
  ACI510_05955 [XKP88266.1]
GT2+GT45
  ACI510_05970 [XKP88269.1]
GT2+GTnc
  ACI510_20825 [XKP85694.1]
GT4
  ACI510_24210 [XKP86325.1]
  ACI510_30465 [XKP87480.1]
  ACI510_30440 [XKP87475.1]
  ACI510_26535 [XKP86753.1]
  ACI510_04115 [XKP87922.1]
  ACI510_13240 [XKP89589.1]
  ACI510_06060 [XKP88286.1]
  ACI510_06065 [XKP88287.1]
  ACI510_07680 [XKP88566.1]
GT4+GT4
  ACI510_05980 [XKP88271.1]
GT4+GT4+GT4
  ACI510_05915 [XKP88258.1]
GT5
  ACI510_19200 (GlgA) [XKP85382.1]
GT9
  ACI510_26540 (WaaC) [XKP86754.1]
  ACI510_26545 (WaaF) [XKP86755.1]
GT19
  ACI510_05020 (LpxB) [XKP88094.1]
GT26
  ACI510_13250 [XKP89591.1]
GT28
  ACI510_03945 (MurG) [XKP87888.1]
GT30
  ACI510_30515 (WaaA) [XKP87490.1]
GT35
  ACI510_29930 [XKP87383.1]
GT51
  ACI510_25255 (PbpC) [XKP86512.1]
  ACI510_29725 [XKP90505.1]
  ACI510_03125 (MrcB) [XKP87736.1]
GT73
  ACI510_17680 [XKP85102.1]
  ACI510_12720 [XKP89494.1]
GT104
  ACI510_06360 (EarP) [XKP88337.1]
GT119
  ACI510_03940 (FtsW) [XKP87887.1]
  ACI510_31170 (RodA) [XKP90520.1]
GT121
  ACI510_30475 [XKP87482.1]
GTnc
  ACI510_30460 [XKP87479.1]
  ACI510_20570 [XKP85646.1]
  ACI510_30455 [XKP87478.1]
PL5
  ACI510_03665 [XKP87836.1]
PL7
  ACI510_17100 [XKP90315.1]
CE4
  ACI510_20350 (PuuE) [XKP85602.1]
CE11
  ACI510_03975 (LpxC) [XKP87894.1]
CBM48+GH13
  ACI510_19225 (GlgX) [XKP85387.1]
  ACI510_19245 (GlgB) [XKP85391.1]
  ACI510_19205 (TreZ) [XKP85383.1]
CBM50
  ACI510_05105 [XKP90358.1]
  ACI510_27050 (LysM) [XKP86850.1]
  ACI510_30685 [XKP87524.1]